# Teichoic acid biosynthesis - Mycobacterium pseudoshottsii
KEGG pathway mpse00552
Organism: Mycobacterium pseudoshottsii (Prokaryotes > Bacteria > Actinomycetota > Mycobacterium)
Projected from a reference pathway through KEGG orthologs, so not all of it need apply to this organism.
Class: Metabolism > Glycan biosynthesis and metabolism

Teichoic acids (TAs) are a class of cell surface glycopolymers found in the cell wall of Gram-positive bacteria. They are anionic polymers consisting of glycerol phosphate (GroP) or ribitol phosphate (RboP) repeat units linked by phosphodiester bonds. There are two types of teichoic acids: wall teichoic acid (WTA), which is attached to peptidoglycan by a disaccharide linkage unit, and lipoteichoic acid (LTA), which is attached to the plasma membrane by the Glc-DAG anchor. The repat units of both WTA and LTA may further be modified by glycosyl residues and/or D-alanine esters, generating structural variations.

Reactions
- di-trans,poly-cis-Undecaprenyl diphosphate => di-trans,poly-cis-Undecaprenyl phosphate. di-trans,poly-cis-Undecaprenyl diphosphate + H2O <=> di-trans,poly-cis-Undecaprenyl phosphate + Orthophosphate (R05627, EC 3.6.1.27). Catalysed by undecaprenyl-diphosphatase: uppP (MPSD_32380).
- UDP-N-acetyl-D-glucosamine + di-trans,poly-cis-Undecaprenyl phosphate => N-Acetyl-alpha-D-glucosaminyl-diphospho-ditrans,octacis-undecaprenol. UDP-N-acetyl-D-glucosamine + di-trans,poly-cis-Undecaprenyl phosphate <=> N-Acetyl-alpha-D-glucosaminyl-diphospho-ditrans,octacis-undecaprenol + UMP (R12859, EC 2.7.8.33). Catalysed by UDP-GlcNAc:undecaprenyl-phosphate/decaprenyl-phosphate GlcNAc-1-phosphate transferase: wecA (MPSD_17810).
